Fructose and mannose metabolism - Methanosarcina hadiensis
KEGG pathway mhab00051
Organism: Methanosarcina hadiensis (Prokaryotes > Archaea > Methanobacteriota > Methanosarcina)
Projected from a reference pathway through KEGG orthologs, so not all of it need apply to this organism.
Only part of this genome's gene assignments is listed here.
Class: Metabolism > Carbohydrate metabolism

GDP-Man biosynthesis, Fru-6P => GDP-Man (module M01000, complete in this genome):
Step 1: D-Fructose 6-phosphate <=> D-Mannose 6-phosphate. Reaction R00772.
Step 2: D-Mannose 6-phosphate <=> D-Mannose 1-phosphate (R01818, EC 5.4.2.8). Catalysed by phosphomannomutase / phosphoglucomutase: glmM (RSJ42_17095).
Step 3: D-Mannose 1-phosphate => GDP-mannose. GTP + D-Mannose 1-phosphate <=> Diphosphate + GDP-mannose (R00885, EC 2.7.7.13). Catalysed by mannose-1-phosphate guanylyltransferase: RSJ42_10895.

Further reactions:
* GDP-mannose => GDP-4-dehydro-6-deoxy-D-mannose. GDP-mannose <=> GDP-4-dehydro-6-deoxy-D-mannose + H2O (R00888, EC 4.2.1.47). Catalysed by GDPmannose 4,6-dehydratase: gmd (RSJ42_15245), gmd (RSJ42_15250).
* D-Fructose 1,6-bisphosphate => D-Fructose 6-phosphate. D-Fructose 1,6-bisphosphate + H2O <=> D-Fructose 6-phosphate + Orthophosphate (R00762, EC 3.1.3.11). Catalysed by fructose-1,6-bisphosphatase II: glpX (RSJ42_02025).
* D-Fructose 1,6-bisphosphate <=> D-Glyceraldehyde 3-phosphate. D-Fructose 1,6-bisphosphate <=> Glycerone phosphate + D-Glyceraldehyde 3-phosphate (R01068, EC 4.1.2.13). Catalysed by fructose-bisphosphate aldolase / 6-deoxy-5-ketofructose 1-phosphate synthase: RSJ42_12620.
* D-Glyceraldehyde 3-phosphate <=> Glycerone phosphate (R01015, EC 5.3.1.1). Catalysed by triosephosphate isomerase (TIM): tpiA (RSJ42_15760).
* D-Fructose 1-phosphate <=> Glycerone phosphate + D-Glyceraldehyde (R02568, EC 4.1.2.13). Catalysed by fructose-bisphosphate aldolase / 6-deoxy-5-ketofructose 1-phosphate synthase: RSJ42_12620.

Modules complete in this genome:
* GDP-Man biosynthesis, Fru-6P => GDP-Man (M01000)
